RNA processing > RNA modification > mRNA methylation > N6-methyladenosine demethylation
Triticum dicoccoides, MapMan bin assignment (PLAZA 5.0)

Identifier: 16.5.8.3
Parent bin: RNA processing > RNA modification > mRNA methylation
Child terms with annotated genes: RNA processing > RNA modification > mRNA methylation > N6-methyladenosine demethylation > demethylase (ALKBH9) (4); RNA processing > RNA modification > mRNA methylation > N6-methyladenosine demethylation > demethylase (ALKBH10) (1)

RNA processing > RNA modification > mRNA methylation > N6-methyladenosine demethylation > demethylase (ALKBH9) (4):
- LOC119329334 (RNA demethylase ALKBH9B-like)
- TRIDC2AG081020
- LOC119287884 (RNA demethylase ALKBH9B-like)
- TRIDC2BG089440

RNA processing > RNA modification > mRNA methylation > N6-methyladenosine demethylation > demethylase (ALKBH10) (1):
- TRIDC1BG042840
